EMBL GEMs Flavobacterium psychrophilum JIP02 86: Aromatic Compounds Degradation, B Ketoadipate pathway
Organism: Flavobacterium psychrophilum JIP02 86
5 reactions and 1 gene.
The model file names no subsystems; reactions are grouped by the subsystem or pathway that their identifiers have in BiGG, VMH, KEGG or MetaCyc, so a group may be only a fragment of its pathway.

reaction | equation | compartment | EC | gene rule | PMID
Dehydroshikimate dehydratase | 3-Dehydroshikimate → H2O + 3,4-Dihydroxybenzoate | cytosol | 4.2.1.118 | - | -
Protocatechuate 3 4 dioxygenase | O2 + 3,4-Dihydroxybenzoate → 2 H+ + Cis,cis-Butadiene-1,2,4-tricarboxylate | cytosol | 1.13.11.3 | - | -
MUCCY kt | H+ + Cis,cis-Butadiene-1,2,4-tricarboxylate → 4-Carboxymuconolactone | cytosol | 5.5.1.2 | - | -
3-oxoadipate enol-lactone hydrolase | H2O + 5-Oxo-4,5-dihydrofuran-2-acetate → H+ + 3-Oxoadipate | cytosol | 3.1.1.24 | YP_001295090.1 | -
3-oxoadipate CoA-transferase | Succinyl-CoA + 3-Oxoadipate → 3-Oxoadipyl-CoA + Succinate | cytosol | 2.8.3.6 | - | -